Pyruvate fermentation to lactate in Agrococcus jenensis

Class: Fermentation. Proteins placed by automatic annotation (unreviewed entries).

Sub-pathway: (S)-lactate from pyruvate
Step 1 of 1: L-lactate dehydrogenase (EC 1.1.1.27). Genes: ldh (EDD26_0279, A0A3N2APE2)
  (S)-lactate + NAD(+) = pyruvate + NADH + H(+) [RHEA:23444]
